Carbohydrate-active enzymes of one genome, by CAZy family (locus or protein name [GenBank protein]).
Glycoside Hydrolases (GH) in 66 proteins; GlycosylTransferases (GT) in 40 proteins; Polysaccharide Lyases (PL) in 2 proteins; Carbohydrate Esterases (CE) in 6 proteins; Carbohydrate-Binding Modules (CBM) in 16 proteins

GH2
  LL929_11785 [WDN46790.1]
  LL929_00935 [WDN48488.1]
GH3
  LL929_08815 [WDN50148.1]
  LL929_22795 [WDN48351.1]
  LL929_08785 [WDN49667.1]
  LL929_11365 (NagZ) [WDN50030.1]
  LL929_11790 [WDN46791.1]
  LL929_21385 [WDN48158.1]
GH5
  LL929_19030 [WDN47836.1]
  LL929_19040 [WDN47837.1]
  LL929_19050 [WDN47838.1]
GH5+CBM2
  LL929_00475 [WDN48422.1]
GH5+CBM63
  LL929_00380 [WDN48411.1]
GH6
  LL929_00385 [WDN50048.1]
GH10
  LL929_21355 [WDN50322.1]
GH12
  LL929_15185 [WDN50244.1]
GH13
  LL929_19985 (TreY) [WDN47960.1]
  LL929_19425 [WDN47883.1]
  LL929_15085 [WDN47266.1]
  LL929_19430 (TreS) [WDN47884.1]
GH15
  LL929_18145 [WDN47715.1]
  LL929_12525 [WDN46899.1]
GH18
  LL929_11770 [WDN46788.1]
GH19
  LL929_03125 [WDN48827.1]
  LL929_03105 [WDN48823.1]
GH20
  LL929_11780 [WDN46789.1]
GH23
  LL929_06850 [WDN49380.1]
  LL929_16480 [WDN47461.1]
GH23+CBM50
  LL929_15440 [WDN47320.1]
  LL929_04235 [WDN48986.1]
GH28
  LL929_07185 [WDN49434.1]
GH29
  LL929_11765 [WDN46787.1]
GH29+CBMnc+CBM32
  LL929_11515 [WDN46756.1]
GH30
  LL929_02420 [WDN48708.1]
GH31
  LL929_06040 [WDN49256.1]
GH35
  LL929_11880 [WDN46807.1]
GH37
  LL929_00425 (TreA) [WDN48416.1]
GH43
  LL929_21325 [WDN48151.1]
  LL929_04955 [WDN49095.1]
GH43+CBM91
  LL929_21390 [WDN48159.1]
GH51
  LL929_13995 [WDN47102.1]
GH67
  LL929_21405 [WDN48162.1]
GH73
  LL929_07735 (FlgJ) [WDN49513.1]
GH77
  LL929_19980 (MalQ) [WDN50306.1]
GH84
  LL929_19365 [WDN47879.1]
GH89
  LL929_00940 [WDN48489.1]
GH92
  LL929_11870 [WDN46806.1]
GH94
  LL929_18795 [WDN50289.1]
GH98+CBM35
  LL929_01620 (fragment) [WDN48590.1]
GH103
  LL929_19000 [WDN47832.1]
  LL929_00760 (MltB) [WDN48465.1]
GH115
  LL929_18790 [WDN47807.1]
GH121
  LL929_04950 [WDN49094.1]
GH125
  LL929_11865 [WDN46805.1]
GH144
  LL929_09930 [WDN49833.1]
GH146
  LL929_04980 [WDN49097.1]
GH186
  LL929_19220 [WDN47857.1]
GHnc
  LL929_19910 [WDN47948.1]
  LL929_16150 (MltG) [WDN47411.1]
  LL929_00765 [WDN48466.1]
GT2
  LL929_17240 [WDN47584.1]
  LL929_17955 [WDN47687.1]
  LL929_11630 [WDN50191.1]
  LL929_16260 [WDN47428.1]
  LL929_00505 (MdoH) [WDN48426.1]
  LL929_00980 (PgaC) [WDN48496.1]
  LL929_18175 [WDN47720.1]
  LL929_17515 [WDN47624.1]
  LL929_05620 [WDN49187.1]
  LL929_16655 [WDN47493.1]
GT2+GT2
  LL929_07630 (fragment) [WDN49497.1]
GT2+GTnc
  LL929_12025 [WDN46828.1]
GT4
  LL929_02175 [WDN48669.1]
  LL929_16665 [WDN47495.1]
  LL929_15945 [WDN47378.1]
  LL929_05655 [WDN49194.1]
  LL929_05650 [WDN49193.1]
  LL929_04705 (GumH) [WDN49057.1]
GT5
  LL929_19965 (GlgA) [WDN47957.1]
GT9
  LL929_15305 [WDN47297.1]
GT19
  LL929_10870 (LpxB) [WDN49962.1]
GT20
  LL929_12530 (OtsA) [WDN46900.1]
GT25
  LL929_00105 [WDN48372.1]
GT26
  LL929_04730 [WDN49062.1]
GT28
  LL929_01425 (MurG) [WDN48562.1]
GT30
  LL929_15930 (WaaA) [WDN47375.1]
GT32
  LL929_08155 [WDN50141.1]
GT41
  LL929_02470 [WDN48716.1]
GT51
  LL929_14775 [WDN47220.1]
  LL929_12020 (MrcB) [WDN46827.1]
  LL929_11635 (MtgA) [WDN46769.1]
GT70
  LL929_04720 [WDN49060.1]
GT94
  LL929_04710 [WDN49058.1]
GT119
  LL929_00700 (RodA) [WDN48457.1]
  LL929_01420 (FtsW) [WDN48561.1]
GT121
  LL929_17520 [WDN47625.1]
  LL929_15940 [WDN47377.1]
GTnc
  LL929_16295 [WDN47433.1]
  LL929_01190 [WDN48521.1]
PL4
  LL929_15175 [WDN47279.1]
PL9
  LL929_09400 (fragment) [WDN49758.1]
CE4
  LL929_21690 (PuuE) [WDN48199.1]
CE4+GH153
  LL929_00985 (PgaB) [WDN48497.1]
CE8
  LL929_07195 [WDN49435.1]
CE9
  LL929_00970 (NagA) [WDN48494.1]
CE11
  LL929_01455 (LpxC) [WDN48568.1]
CE20
  LL929_21400 [WDN48161.1]
CBM48+GH13
  LL929_03895 (GlgX) [WDN50089.1]
  LL929_19975 (TreZ) [WDN47959.1]
  LL929_19970 [WDN47958.1]
  LL929_19435 (GlgB) [WDN47885.1]
  LL929_19995 (GlgX) [WDN47962.1]
CBM50
  LL929_00740 [WDN48463.1]
  LL929_05820 [WDN49221.1]
  LL929_17545 [WDN47630.1]

The entry described above is Xanthomonas oryzae JS97-2.